Valine, leucine and isoleucine degradation in Uliginosibacterium gangwonense DSM 18521
Subsystem of EMBL GEMs Uliginosibacterium gangwonense DSM 18521, a genome-scale metabolic model of Uliginosibacterium gangwonense DSM 18521. It holds 3 reactions and 3 genes.
The model file names no subsystems; reactions are grouped by the subsystem or pathway that their identifiers have in BiGG, VMH, KEGG or MetaCyc, so a group may be only a fragment of its pathway.

- H2O + Trans-2-Methylbut-2-enoyl-CoA <-> (S)-3-Hydroxy-2-methylbutyryl-CoA in the cytosol. 2 Methylprop 2 enoyl CoA  2 Methylbut 2 enoyl CoA (EC 4.2.1.17), no gene assigned.
- NAD+ + (S)-3-Hydroxy-2-methylbutyryl-CoA <-> H+ + NADH + 2-Methyl-3-acetoacetyl-CoA in the cytosol. 3 hydroxyacyl CoA dehydrogenase  2 Methylacetoacetyl CoA (EC 1.1.1.35), encoded by WP_018605413.1.
- CoA + 2-Methyl-3-acetoacetyl-CoA -> Acetyl-CoA + Propanoyl-CoA in the cytosol. 2-Methylacetyl-CoA thiolase (EC 2.3.1.9), encoded by WP_018605416.1 or WP_018609256.1.

Genes: WP_018605413.1, WP_018605416.1, WP_018609256.1